MapMan bin: RNA processing > messenger ribonucleoparticle (mRNP) export > mRNP remodeling > LOS4 helicase-regulatory factor (GLE1)
Species: Lotus japonicus
Database: MapMan bin assignment (PLAZA 5.0)
Identifier: 16.10.3.2
Parent bin: RNA processing > messenger ribonucleoparticle (mRNP) export > mRNP remodeling

Genes assigned to this bin (2):
- Lj4g0018208
- Lj6g0027950
